MapMan bin: RNA biosynthesis > DNA-dependent RNA polymerase (Pol) complexes > Pol IV catalytic components > subunit 1
Species: Setaria viridis
Database: MapMan bin assignment (PLAZA 5.0)
Identifier: 15.1.4.1
Parent bin: RNA biosynthesis > DNA-dependent RNA polymerase (Pol) complexes > Pol IV catalytic components

Genes assigned to this bin (1):
- LOC117857485 (DNA-directed RNA polymerase IV subunit 1)
